# Glycolysis / Gluconeogenesis - Corynebacterium atrinae
KEGG pathway catr00010
Organism: Corynebacterium atrinae (Prokaryotes > Bacteria > Actinomycetota > Corynebacterium)
Genes are placed on KEGG's reference pathway by orthology. The organism may not use every step.
Class: Metabolism > Carbohydrate metabolism

## Glycolysis (Embden-Meyerhof pathway), glucose => pyruvate (module M00001, complete in this genome)
Step 1: alpha-D-Glucose => alpha-D-Glucose 6-phosphate. ATP + alpha-D-Glucose <=> ADP + alpha-D-Glucose 6-phosphate (R01786, EC 2.7.1.2). Catalysed by glucokinase: glkA1 (CATRI_08815), glkA2 (CATRI_11355). Alternatively: Polyphosphate + alpha-D-Glucose <=> Polyphosphate + alpha-D-Glucose 6-phosphate (R02189, EC 2.7.1.63). Catalysed by polyphosphate glucokinase: ppgK (CATRI_07535).
Step 2: alpha-D-Glucose 6-phosphate <=> D-Fructose 6-phosphate (R13199, EC 5.3.1.9). Catalysed by glucose-6-phosphate isomerase: pgi (CATRI_03490).
Step 3: D-Fructose 6-phosphate => D-Fructose 1,6-bisphosphate. ATP + D-Fructose 6-phosphate <=> ADP + D-Fructose 1,6-bisphosphate (R00756, EC 2.7.1.11). Catalysed by ATP-dependent phosphofructokinase / diphosphate-dependent phosphofructokinase: pfkA (CATRI_05485).
Step 4: D-Fructose 1,6-bisphosphate <=> Glycerone phosphate + D-Glyceraldehyde 3-phosphate (R01068, EC 4.1.2.13). Catalysed by fructose-bisphosphate aldolase, class II: fba (CATRI_11825).
Step 5: Glycerone phosphate <=> D-Glyceraldehyde 3-phosphate. D-Glyceraldehyde 3-phosphate <=> Glycerone phosphate (R01015, EC 5.3.1.1). Catalysed by triosephosphate isomerase (TIM): tpiA (CATRI_06890).
Step 6: D-Glyceraldehyde 3-phosphate <=> 3-Phospho-D-glyceroyl phosphate. D-Glyceraldehyde 3-phosphate + Orthophosphate + NAD+ <=> 3-Phospho-D-glyceroyl phosphate + NADH + H+ (R01061, EC 1.2.1.12). Catalysed by glyceraldehyde 3-phosphate dehydrogenase (phosphorylating): gap1 (CATRI_03945), gap2 (CATRI_06900).
Step 7: 3-Phospho-D-glyceroyl phosphate <=> 3-Phospho-D-glycerate. ATP + 3-Phospho-D-glycerate <=> ADP + 3-Phospho-D-glyceroyl phosphate (R01512, EC 2.7.2.3). Catalysed by phosphoglycerate kinase: pgk (CATRI_06895).
Step 8: 3-Phospho-D-glycerate <=> 2-Phospho-D-glycerate. 2-Phospho-D-glycerate <=> 3-Phospho-D-glycerate (R01518, EC 5.4.2.11). Catalysed by 2,3-bisphosphoglycerate-dependent phosphoglycerate mutase: gpmA (CATRI_01530).
Step 9: 2-Phospho-D-glycerate <=> Phosphoenolpyruvate. 2-Phospho-D-glycerate <=> Phosphoenolpyruvate + H2O (R00658, EC 4.2.1.11). Catalysed by enolase 1/2/3: eno (CATRI_04065).
Step 10: Phosphoenolpyruvate => Pyruvate. ATP + Pyruvate <=> ADP + Phosphoenolpyruvate (R00200, EC 2.7.1.40). Catalysed by pyruvate kinase: pyk1 (CATRI_08425), pyk2 (CATRI_12570).

## Gluconeogenesis, oxaloacetate => fructose-6P (module M00003, complete in this genome)
Step 1: Oxaloacetate => Phosphoenolpyruvate. GTP + Oxaloacetate <=> GDP + Phosphoenolpyruvate + CO2 (R00431, EC 4.1.1.32). Catalysed by phosphoenolpyruvate carboxykinase (GTP): pckG (CATRI_12360). Alternatively: ITP + Oxaloacetate <=> IDP + Phosphoenolpyruvate + CO2 (R00726, EC 4.1.1.32). Catalysed by phosphoenolpyruvate carboxykinase (GTP): pckG.
Step 2: Phosphoenolpyruvate <=> 2-Phospho-D-glycerate. Reaction R00658 (eno), as in step 9 of module M00001.
Step 3: 2-Phospho-D-glycerate <=> 3-Phospho-D-glycerate. Reaction R01518 (gpmA), as in step 8 of module M00001.
Step 4: 3-Phospho-D-glycerate <=> 3-Phospho-D-glyceroyl phosphate. Reaction R01512 (pgk), as in step 7 of module M00001.
Step 5: 3-Phospho-D-glyceroyl phosphate <=> D-Glyceraldehyde 3-phosphate. Reaction R01061 (gap1, gap2), as in step 6 of module M00001.
Step 6: D-Glyceraldehyde 3-phosphate <=> Glycerone phosphate. Reaction R01015 (tpiA), as in step 5 of module M00001.
Step 7: Glycerone phosphate + D-Glyceraldehyde 3-phosphate <=> D-Fructose 1,6-bisphosphate. Reaction R01068 (fba), as in step 4 of module M00001.
Step 8: D-Fructose 1,6-bisphosphate => D-Fructose 6-phosphate. D-Fructose 1,6-bisphosphate + H2O <=> D-Fructose 6-phosphate + Orthophosphate (R00762, EC 3.1.3.11). Catalysed by fructose-1,6-bisphosphatase II: glpX (CATRI_04240).

## Pyruvate oxidation, pyruvate => acetyl-CoA (module M00307, complete in this genome)
Step 1: Pyruvate + Thiamin diphosphate => 2-(alpha-Hydroxyethyl)thiamine diphosphate. Pyruvate + Thiamin diphosphate <=> 2-(alpha-Hydroxyethyl)thiamine diphosphate + CO2 (R00014, EC 1.2.4.1). Catalysed by pyruvate dehydrogenase E1 component: aceE (CATRI_09150).
Step 2: 2-(alpha-Hydroxyethyl)thiamine diphosphate + Enzyme N6-(lipoyl)lysine <=> [Dihydrolipoyllysine-residue acetyltransferase] S-acetyldihydrolipoyllysine + Thiamin diphosphate (R03270, EC 1.2.4.1). Catalysed by pyruvate dehydrogenase E1 component: aceE.
Step 3: [Dihydrolipoyllysine-residue acetyltransferase] S-acetyldihydrolipoyllysine <=> Acetyl-CoA + Enzyme N6-(dihydrolipoyl)lysine. Acetyl-CoA + Enzyme N6-(dihydrolipoyl)lysine <=> CoA + [Dihydrolipoyllysine-residue acetyltransferase] S-acetyldihydrolipoyllysine (R02569, EC 2.3.1.12). Catalysed by pyruvate dehydrogenase E2 component (dihydrolipoyllysine-residue acetyltransferase): aceF (CATRI_08915).
Alternative to steps 1-3: Pyruvate => Acetyl-CoA. Pyruvate + CoA + NAD+ <=> Acetyl-CoA + CO2 + NADH + H+ (R00209, EC 1.2.1.104). Catalysed by pyruvate dehydrogenase E1 component: aceE; dihydrolipoyl dehydrogenase: lpd (CATRI_01425); pyruvate dehydrogenase E2 component (dihydrolipoyllysine-residue acetyltransferase): aceF.
Step 4: Enzyme N6-(dihydrolipoyl)lysine <=> Enzyme N6-(lipoyl)lysine. Enzyme N6-(dihydrolipoyl)lysine + NAD+ <=> Enzyme N6-(lipoyl)lysine + NADH + H+ (R07618, EC 1.8.1.4). Catalysed by dihydrolipoyl dehydrogenase: lpd.

## Further reactions
beta-D-Glucose => beta-D-Glucose 6-phosphate. ATP + beta-D-Glucose <=> ADP + beta-D-Glucose 6-phosphate (R01600, EC 2.7.1.2). Catalysed by glucokinase: glkA1, glkA2.
beta-D-Glucose => beta-D-Glucose 6-phosphate. Polyphosphate + beta-D-Glucose <=> Polyphosphate + beta-D-Glucose 6-phosphate (R02187, EC 2.7.1.63). Catalysed by polyphosphate glucokinase: ppgK.
alpha-D-Glucose 6-phosphate <=> beta-D-Glucose 6-phosphate (R02739, EC 5.1.3.15, 5.3.1.9). Catalysed by glucose-6-phosphate 1-epimerase: yeaD (CATRI_09520); glucose-6-phosphate isomerase: pgi.
alpha-D-Glucose 6-phosphate <=> beta-D-Fructose 6-phosphate (R02740, EC 5.3.1.9). Catalysed by glucose-6-phosphate isomerase: pgi.
D-Fructose 6-phosphate <=> D-Fructose 1,6-bisphosphate. Diphosphate + D-Fructose 6-phosphate <=> Orthophosphate + D-Fructose 1,6-bisphosphate (R00764, EC 2.7.1.90). Catalysed by ATP-dependent phosphofructokinase / diphosphate-dependent phosphofructokinase: pfkA.
Acetaldehyde <=> Acetate. Acetaldehyde + NADP+ + H2O <=> Acetate + NADPH + H+ (R00711, EC 1.2.1.-). Catalysed by aldehyde dehydrogenase: thcA (CATRI_12085).
(S)-Lactate <=> Pyruvate. (S)-Lactate + NAD+ <=> Pyruvate + NADH + H+ (R00703, EC 1.1.1.27). Catalysed by L-lactate dehydrogenase: ldhA (CATRI_12585).
Ethanol <=> Acetaldehyde. Ethanol + NAD+ <=> Acetaldehyde + NADH + H+ (R00754, EC 1.1.1.1). Catalysed by alcohol dehydrogenase, propanol-preferring: adh (CATRI_11960).
D-Glucose 1-phosphate <=> alpha-D-Glucose 6-phosphate (R00959, EC 5.4.2.2). Catalysed by phosphoglucomutase: pgm (CATRI_10895).
D-Glucose => alpha-D-Glucose 6-phosphate. Protein N(pi)-phospho-L-histidine + D-Glucose <=> Protein histidine + alpha-D-Glucose 6-phosphate (R02738, EC 2.7.1.199). Catalysed by sugar PTS system EIIA component: crr1 (CATRI_05335), crr2 (CATRI_05345), crr3 (CATRI_11400); glucose PTS system EIICB or EIICBA component: malX (CATRI_05330).
Salicin => Salicin 6-phosphate. Protein N(pi)-phospho-L-histidine + Salicin <=> Protein histidine + Salicin 6-phosphate (R04394, EC 2.7.1.-). Catalysed by sugar PTS system EIIA component: crr1, crr2, crr3.
Salicin 6-phosphate => beta-D-Glucose 6-phosphate. Salicin 6-phosphate + H2O <=> Salicyl alcohol + beta-D-Glucose 6-phosphate (R05134, EC 3.2.1.86). Catalysed by 6-phospho-beta-glucosidase: bglH (CATRI_10180).
Arbutin => Arbutin 6-phosphate. Protein N(pi)-phospho-L-histidine + Arbutin <=> Protein histidine + Arbutin 6-phosphate (R05132, EC 2.7.1.-). Catalysed by sugar PTS system EIIA component: crr1, crr2, crr3.
Arbutin 6-phosphate => beta-D-Glucose 6-phosphate. Arbutin 6-phosphate + H2O <=> Hydroquinone + beta-D-Glucose 6-phosphate (R05133, EC 3.2.1.86). Catalysed by 6-phospho-beta-glucosidase: bglH.

## Modules complete in this genome
Glycolysis, core module involving three-carbon compounds (M00002)
Gluconeogenesis, oxaloacetate => fructose-6P (M00003)
Glycolysis (Embden-Meyerhof pathway), glucose => pyruvate (M00001)
Pyruvate oxidation, pyruvate => acetyl-CoA (M00307)
